A KEGG organism pathway
Organism: Cimex lectularius (bed bug) (Eukaryotes > Animals > Insects > other Insecta)
Derived from the reference map by orthology, which does not show that the pathway is active here.

## Interactions and regulation (reference wiring, genes placed by orthology)
* Key: -> activation, -| inhibition, => induced expression, =| repressed expression, --- binding, -+- dissociation, ..> indirect effect, -/- lost interaction, ... state change.
* the complex of Dhc64C/sw/Dlic + Rab7 --- the complex of 106672575 [TUBA] group (106672575 [TUBA], 106670833 [TUBA], 106669951 [TUBA], 106672457 [TUBA], 106673930 [TUBA], 106674051 [TUBA], 106661759 [TUBA], 106661814 [TUBA], 106662361 [TUBA], 106662928 [TUBA], 106665346 [TUBA], 106668271 [TUBA], 106668608 [TUBA], 106664661 [TUBA]) + 106670364 [TUBB] group (106670364 [TUBB], 106669385 [TUBB], 106669399 [TUBB], 106666165 [TUBB], 106660861 [TUBB], 106662233 [TUBB], 106667562 [TUBB], 106663641 [TUBB])
* 106672575 [TUBA] group --- 106670364 [TUBB] group

## Genes
* Syx7 (106662639): syntaxin-7 [K08488]
* 106669801: actin-5C [K05692]
* Syx18 (106668035): syntaxin-18 [K08492]
* Sec22 (106672298): vesicle-trafficking protein SEC22b [K08517]
* Pi3K59F (106670969): phosphatidylinositol 3-kinase catalytic subunit type 3 [K00914; EC 2.7.1.137]
* Hrs (106662773): hepatocyte growth factor-regulated tyrosine kinase substrate isoform X1 [K12182]
* 106673030: V-type proton ATPase catalytic subunit A [K02145; EC 7.1.2.2]
* Vha55 (106670053): V-type proton ATPase subunit B [K02147]
* 106672927: V-type proton ATPase subunit C 1-B-like [K02148]
* Vha44 (106667222): V-type proton ATPase subunit C isoform X3 [K02148]
* Vha36-1 (106661066): V-type proton ATPase subunit D [K02149]
* 106671943: V-type proton ATPase subunit E 2-like isoform X1 [K02150]
* Vha26 (106667865): V-type proton ATPase subunit E isoform X1 [K02150]
* 106662823: V-type proton ATPase subunit E 1-like isoform X1 [K02150]
* Vha14-1 (106664850): V-type proton ATPase subunit F [K02151]
* Vha13 (106663926): V-type proton ATPase subunit G [K02152]
* 106670916: V-type proton ATPase subunit e-like [K02153]
* 106666280: V-type proton ATPase subunit e-like [K02153]
* 106666891: V-type proton ATPase subunit e-like [K02153]
* Vha100-1 (106672223): V-type proton ATPase 116 kDa subunit a isoform X1 [K02154]
* 106661561: V-type proton ATPase 116 kDa subunit a-like [K02154]
* 106664305: V-type proton ATPase 116 kDa subunit a-like isoform X1 [K02154]
* VhaAC39-1 (106666811): V-type proton ATPase subunit d [K02146]
* VhaSFD (106669253): V-type proton ATPase subunit H [K02144]
* 106661360: V-type proton ATPase 16 kDa proteolipid subunit-like [K02155]
* Vha16-1 (106664723): V-type proton ATPase 16 kDa proteolipid subunit [K02155]
* 106674294: V-type proton ATPase 21 kDa proteolipid subunit-like [K03661]
* VhaAC45 (106670183): V-type proton ATPase subunit S1 [K03662]
* Rab7 (106673915): ras-related protein rab7 [K07897; EC 3.6.5.2]
* Dhc64C (106672481): dynein heavy chain, cytoplasmic isoform X2 [K10413]
* sw (106668097): cytoplasmic dynein 1 intermediate chain isoform X1 [K10415]
* Dlic (106665814): cytoplasmic dynein 1 light intermediate chain 2 isoform X1 [K10416]
* 106672575: tubulin alpha-4 chain-like [K07374]
* 106670833: tubulin alpha-1 chain-like [K07374]
* 106669951: tubulin alpha-3 chain-like isoform X1 [K07374]
* 106672457: tubulin alpha-1D chain-like [K07374]
* 106673930: tubulin alpha-8 chain-like [K07374]
* 106674051: tubulin alpha-1A chain [K07374]
* 106661759: tubulin alpha-3 chain-like isoform X1 [K07374]
* 106661814: tubulin alpha-1 chain [K07374]
* 106662361: tubulin alpha-4 chain-like isoform X1 [K07374]
* 106662928: tubulin alpha-8 chain-like [K07374]
* 106665346: tubulin alpha-3 chain-like isoform X1 [K07374]
* 106668271: tubulin alpha chain-like [K07374]
* 106668608: tubulin alpha-8 chain-like [K07374]
* 106664661: tubulin alpha-8 chain-like isoform X1 [K07374]
* 106670364: tubulin beta chain-like [K07375]
* 106669385: tubulin beta chain-like [K07375]
* 106669399: tubulin beta-1 chain isoform X1 [K07375]
* 106666165: tubulin beta chain-like [K07375]
* 106660861: tubulin beta chain-like [K07375]
* 106662233: tubulin beta chain isoform X1 [K07375]
* 106667562: tubulin beta chain-like [K07375]
* 106663641: tubulin beta-1 chain-like [K07375]
* 106670644: uncharacterized protein LOC106670644 [K06528]
* fab1 (106663040): 1-phosphatidylinositol 3-phosphate 5-kinase isoform X1 [K00921; EC 2.7.1.150]
* 106663192: cation-dependent mannose-6-phosphate receptor-like isoform X1 [K10089]
* Nos (106661589): nitric oxide synthase, salivary gland [K13240; EC 1.14.13.39]
* 106665226: cathepsin L1-like [K01365; EC 3.4.22.15]
* 106665227: cathepsin L-like [K01365; EC 3.4.22.15]
* 106665228: cathepsin L1-like [K01365; EC 3.4.22.15]
* 106668350: cathepsin L1-like isoform X1 [K01365; EC 3.4.22.15]
* 106661215: cathepsin L1-like [K01365; EC 3.4.22.15]
* 106661124: cathepsin L1-like [K01365; EC 3.4.22.15]
* 106662867: cathepsin L1-like [K01365; EC 3.4.22.15]
* Sec61alpha (106672125): protein transport protein Sec61 subunit alpha [K10956]
* 106672189: protein transport protein Sec61 subunit beta-like [K09481]
* 106666983: protein transport protein Sec61 subunit beta-like [K09481]
* 106661260: protein transport protein Sec61 subunit gamma [K07342]
* 106663023: calreticulin [K08057]
* 106663341: calnexin-like [K08054]
* 106673955: secretory phospholipase A2 receptor-like isoform X1 [K10067]
* mys (106662173): integrin beta-PS isoform X1 [K05719]
* Tsp (106670689): cartilage oligomeric matrix protein [K04659]
* 106669692: oxidized low-density lipoprotein receptor 1-like [K08763]
* 106666491: scavenger receptor class B member 1-like isoform X1 [K13885]
* 106663998: scavenger receptor class B member 1-like isoform X2 [K13885]
* dsb (106669863): scavenger receptor class B member 1 isoform X1 [K13885]
* 106672385: lysosome membrane protein 2-like [K13885]
* 106666473: scavenger receptor class B member 1-like isoform X1 [K13885]
* emp (106667038): scavenger receptor class B member 1 isoform X1 [K13885]
* 106668616: protein croquemort-like [K13885]
* 106669100: sensory neuron membrane protein 2-like [K13885]
* 106669455: scavenger receptor class B member 1-like isoform X1 [K13885]
* Mtl (106671984): ras-related C3 botulinum toxin substrate 1 [K04392]
* 106668273: ras-related protein Rac1 [K04392]
* RhoL (106669404): ras-like GTP-binding protein RhoL [K04392]
* 106670751: cdc42 homolog isoform X1 [K04392]

This pathway is Phagosome - Cimex lectularius (bed bug).
KEGG pathway clec04145
Class: Cellular Processes > Transport and catabolism

Phagocytosis is the process of taking in relatively large particles by a cell, and is a central mechanism in the tissue remodeling, inflammation, and defense against infectious agents. A phagosome is formed when the specific receptors on the phagocyte surface recognize ligands on the particle surface. After formation, nascent phagosomes progressively acquire digestive characteristics. This maturation of phagosomes involves regulated interaction with the other membrane organelles, including recycling endosomes, late endosomes and lysosomes. The fusion of phagosomes and lysosomes releases toxic products that kill most bacteria and degrade them into fragments. However, some bacteria have strategies to escape the bactericidal mechanisms associated with phagocytosis and survive within host phagocytes.
